Cyanoamino acid metabolism - Sulfurimonas lithotrophica
KEGG pathway sulg00460
Organism: Sulfurimonas lithotrophica (Prokaryotes > Bacteria > Campylobacterota > Sulfurimonas)
The steps and any description are KEGG's general ones. This genome's genes are matched to them by orthology.
Class: Metabolism > Metabolism of other amino acids

[Reactions]
alpha-Aminopropiononitrile => Alanine. alpha-Aminopropiononitrile + 2 H2O <=> Alanine + Ammonia (R03542, EC 3.5.5.1). Catalysed by nitrilase: FJR48_07870.
gamma-Amino-gamma-cyanobutanoate => Glutamate. gamma-Amino-gamma-cyanobutanoate + 2 H2O <=> Glutamate + Ammonia (R01887, EC 3.5.5.1). Catalysed by nitrilase: FJR48_07870.
L-Asparagine => L-Aspartate. L-Asparagine + H2O <=> L-Aspartate + Ammonia (R00485, EC 3.5.1.1). Catalysed by L-asparaginase: FJR48_02440.
Glycine <=> L-Serine. 5,10-Methylenetetrahydrofolate + Glycine + H2O <=> Tetrahydrofolate + L-Serine (R00945, EC 2.1.2.1). Catalysed by glycine hydroxymethyltransferase: FJR48_07000.
